MapMan bin: Cellular respiration > tricarboxylic acid cycle > 2-oxoglutarate dehydrogenase complex > component E2
Species: Brachypodium distachyon
Database: MapMan bin assignment (PLAZA 5.0)
Identifier: 2.3.4.2
Parent bin: Cellular respiration > tricarboxylic acid cycle > 2-oxoglutarate dehydrogenase complex

Genes assigned to this bin (1):
- LOC100824660 (dihydrolipoyllysine-residue succinyltransferase component of 2-oxoglutarate dehydrogenase complex 1, mitochondrial)
